Complex: Predicted complex SLC12A8-SLC27A3
Organism: Homo sapiens
Complex Portal accession: CPX-10735

Components:
1. SLC12A8 (Solute carrier family 12 member 8, UniProt A0AV02)
2. SLC27A3 (Long-chain fatty acid transport protein 3, UniProt Q5K4L6)

hu.MAP: huMAP3_00273.1
Evidence: machine learning method evidence used in automatic assertion (ECO:0008004)